DTDP-L-rhamnose biosynthesis in Phyllobacterium endophyticum

Class: Carbohydrate biosynthesis. Proteins placed by automatic annotation (unreviewed entries).

Member: dTDP-4-dehydrorhamnose 3,5-epimerase (EC 5.1.3.13). Genes: rfbC (CU100_02310, A0A2P7AZL4), rfbC (CU100_05225, A0A2P7B0X9)
  dTDP-4-dehydro-6-deoxy-alpha-D-glucose = dTDP-4-dehydro-beta-L-rhamnose [RHEA:16969]
Member: dTDP-4-dehydrorhamnose reductase (EC 1.1.1.133). Genes: rfbD (CU100_02300, A0A2P7AZI6)
  dTDP-beta-L-rhamnose + NADP(+) = dTDP-4-dehydro-beta-L-rhamnose + NADPH + H(+) [RHEA:21796]
